# Sulfur relay system - Diabrotica virgifera virgifera (western corn rootworm)
KEGG pathway dvv04122
Organism: Diabrotica virgifera virgifera (western corn rootworm) (Eukaryotes > Animals > Insects > Coleoptera)
Projected from a reference pathway through KEGG orthologs, so not all of it need apply to this organism.
Class: Genetic Information Processing > Folding, sorting and degradation

Interactions and regulation (reference wiring, genes placed by orthology)
* Key: -> activation, -| inhibition, => induced expression, =| repressed expression, --- binding, -+- dissociation, ..> indirect effect, -/- lost interaction, ... state change.
* Ctu1 -> Ctu2
* Urm1 -> Uba4
* Mocs2B --- Uba4

Genes
* Urm1 (126889814): ubiquitin-related modifier 1 [K12161]
* Uba4 (114347952): adenylyltransferase and sulfurtransferase MOCS3 [K11996; EC 2.7.7.80, 2.8.1.11]
* Ctu1 (114332667): cytoplasmic tRNA 2-thiolation protein 1 [K14168; EC 2.7.7.-]
* Ctu2 (126880080): cytoplasmic tRNA 2-thiolation protein 2 [K14169]
* Mocs2B (126880453): molybdopterin synthase catalytic subunit isoform X1 [K03635; EC 2.8.1.12]
